EMBL GEMs Phormidesmis priestleyi ULC007: Cofactor and Prosthetic Group Biosynthesis
Organism: Phormidesmis priestleyi ULC007
111 reactions and 89 genes.
The model file names no subsystems; reactions are grouped by the subsystem or pathway that their identifiers have in BiGG, VMH, KEGG or MetaCyc, so a group may be only a fragment of its pathway.

- 4-amino-4-deoxychorismate -> 4-Aminobenzoate + H+ + Pyruvate in the cytosol. 4-aminobenzoate synthase (EC 4.1.3.38), encoded by WP_073071916.1 or WP_073074132.1.
- Glyceraldehyde 3-phosphate + H+ + Pyruvate -> CO2 + 1-deoxy-D-xylulose 5-phosphate in the cytosol. 1-deoxy-D-xylulose 5-phosphate synthase (EC 2.2.1.7), encoded by WP_073071399.1.
- 1-deoxy-D-xylulose 5-phosphate + H+ + NADPH -> 2-C-methyl-D-erythritol 4-phosphate + NADP+ in the cytosol. 1-deoxy-D-xylulose reductoisomerase (EC 1.1.1.267), encoded by WP_073070008.1.
- 2-C-methyl-D-erythritol 4-phosphate + CTP + H+ -> 4-(cytidine 5'-diphospho)-2-C-methyl-D-erythritol + Diphosphate in the cytosol. 2-C-methyl-D-erythritol 4-phosphate cytidylyltransferase (EC 2.7.7.60), encoded by WP_073071258.1.
- 4-(cytidine 5'-diphospho)-2-C-methyl-D-erythritol + ATP -> 2-phospho-4-(cytidine 5'-diphospho)-2-C-methyl-D-erythritol + ADP + H+ in the cytosol. 4-(cytidine 5'-diphospho)-2-C-methyl-D-erythritol kinase (EC 2.7.1.148), encoded by WP_073069190.1.
- 2-phospho-4-(cytidine 5'-diphospho)-2-C-methyl-D-erythritol -> 2-C-methyl-D-erythritol 2,4-cyclodiphosphate + CMP in the cytosol. 2-C-methyl-D-erythritol 2,4-cyclodiphosphate synthase (EC 4.6.1.12), encoded by WP_073072563.1.
- 1-deoxy-D-xylulose 5-phosphate + NAD+ + O-Phospho-4-hydroxy-L-threonine -> CO2 + H+ + 2 H2O + NADH + Pyridoxine 5'-phosphate + Phosphate in the cytosol. Pyridoxine 5'-phosphate synthase, encoded by WP_073070261.1.
- O2 + Pyridoxine 5'-phosphate -> Hydrogen peroxide + Pyridoxal 5'-phosphate in the cytosol. Pyridoxine 5'-phosphate oxidase (EC 1.4.3.5), encoded by WP_073069788.1 or WP_073070886.1 or WP_073074441.1.
- D-Alanine + Pyridoxal 5'-phosphate -> Pyridoxamine 5'-phosphate + Pyruvate in the cytosol. D-alanine transaminase, no gene assigned.
- H2O + Pyridoxamine 5'-phosphate -> Phosphate + Pyridoxamine in the cytosol. Hypothetical enyme (EC 3.1.3.74), encoded by WP_073075189.1.
- H2O + O2 + Pyridoxamine 5'-phosphate -> Hydrogen peroxide + Ammonium + Pyridoxal 5'-phosphate in the cytosol. Pyridoxamine 5'-phosphate oxidase (EC 1.4.3.5), encoded by WP_073069788.1 or WP_073070886.1 or WP_073074441.1.
- H2O + Pyridoxal 5'-phosphate -> Phosphate + Pyridoxal in the cytosol. Pyridoxal 5-phosphate phosphatase (EC 3.1.3.74), encoded by WP_073075189.1 or WP_083583049.1.
- ATP + Pyridoxal -> ADP + H+ + Pyridoxal 5'-phosphate in the cytosol. Pyridoxal kinase (EC 2.7.1.35), no gene assigned.
- H2O + Pyridoxine 5'-phosphate -> Phosphate + Pyridoxine in the cytosol. Pyridoxine 5-phosphate phosphatase (EC 3.1.3.74), encoded by WP_073075189.1 or WP_083583049.1.
- ATP + L-Cysteine + 1-deoxy-D-xylulose 5-phosphate + L-Tyrosine -> 4-Methyl-5-(2-phosphoethyl)-thiazole + L-Alanine + AMP + CO2 + H+ + H2O + Diphosphate + 4-Hydroxy-benzyl alcohol in the cytosol. Thiazole phosphate synthesis, encoded by WP_073072030.1.
- 2-Methyl-4-amino-5-hydroxymethylpyrimidine diphosphate + 4-Methyl-5-(2-phosphoethyl)-thiazole + H+ -> Diphosphate + Thiamin monophosphate in the cytosol. Thiamine-phosphate diphosphorylase (EC 2.5.1.3), encoded by WP_073073577.1.
- ATP + Thiamin monophosphate -> ADP + Thiamine diphosphate in the cytosol. Thiamine-phosphate kinase (EC 2.7.4.16), encoded by WP_073071634.1.
- 2-Oxoglutarate + H+ + Thiamine diphosphate -> CO2 + Succinate semialdehyde-thiamin diphosphate anion in the cytosol. 2-oxoglutarate decarboxylase (EC 4.1.1.71), encoded by WP_073073982.1.
- Isochorismate + Succinate semialdehyde-thiamin diphosphate anion -> 2-Succinyl-6-hydroxy-2,4-cyclohexadiene-1-carboxylate + Pyruvate + Thiamine diphosphate in the cytosol. 2-succinyl-6-hydroxy-2,4-cyclohexadiene 1-carboxylate synthase, encoded by WP_073073982.1.
- 2-Succinyl-6-hydroxy-2,4-cyclohexadiene-1-carboxylate -> H2O + O-Succinylbenzoate in the cytosol. O-succinylbenzoate-CoA synthase (EC 4.2.1.113), encoded by WP_073073974.1.
- ATP + CoA + O-Succinylbenzoate -> AMP + Diphosphate + O-Succinylbenzoyl-CoA in the cytosol. O-succinylbenzoate-CoA ligase (EC 6.2.1.26), encoded by WP_073073972.1.
- O-Succinylbenzoyl-CoA -> CoA + 1,4-Dihydroxy-2-naphthoate in the cytosol. Naphthoate synthase (EC 4.1.3.36), encoded by WP_073073984.1.
- 1,4-Dihydroxy-2-naphthoate + H+ + All-trans-Octaprenyl diphosphate -> 2-Demethylmenaquinol 8 + CO2 + Diphosphate in the cytosol. 1,4-dihydroxy-2-naphthoate octaprenyltransferase (EC 2.5.1.74), no gene assigned.
- 5-Amino-6-(5'-phosphoribosylamino)uracil + H+ + NADPH -> 5-Amino-6-(5'-phosphoribitylamino)uracil + NADP+ in the cytosol. 5-amino-6-(5-phosphoribosylamino)uracil reductase (EC 1.1.1.193), encoded by WP_073069809.1.
- 5-Amino-6-(5'-phosphoribitylamino)uracil + H2O -> 4-(1-D-Ribitylamino)-5-aminouracil + Phosphate in the cytosol. Pyrimidine phosphatase (EC 3.1.3.-), no gene assigned.
- 4-(1-D-Ribitylamino)-5-aminouracil + 3,4-dihydroxy-2-butanone 4-phosphate -> 6,7-Dimethyl-8-(1-D-ribityl)lumazine + 2 H2O + Phosphate in the cytosol. Riboflavin synthase (EC 2.5.1.78), encoded by WP_073072560.1.
- 2 6,7-Dimethyl-8-(1-D-ribityl)lumazine -> 4-(1-D-Ribitylamino)-5-aminouracil + Riboflavin in the cytosol. Riboflavin synthase (EC 2.5.1.9), encoded by WP_073071666.1.
- ATP + Riboflavin -> ADP + FMN + H+ in the cytosol. Riboflavin kinase (EC 2.7.1.26), encoded by WP_073070165.1.
- ATP + FMN + H+ -> FAD + Diphosphate in the cytosol. FMN adenylyltransferase (EC 2.7.7.2), encoded by WP_073070165.1.
- FMN + H+ + NADH -> Reduced FMN + NAD+ in the cytosol. FMN reductase (EC 1.5.1.42), encoded by WP_073068996.1.
- L-Aspartate + Ubiquinone-8 -> H+ + Iminoaspartate + Ubiquinol-8 in the cytosol. L-aspartate oxidase, encoded by WP_073069244.1.
- Dihydroxyacetone phosphate + Iminoaspartate -> 2 H2O + Phosphate + Quinolinate in the cytosol. Quinolinate synthase (EC 2.5.1.72), encoded by WP_073073652.1.
- 2 H+ + 5-Phospho-alpha-D-ribose 1-diphosphate + Quinolinate -> CO2 + Nicotinate D-ribonucleotide + Diphosphate in the cytosol. Nicotinate-nucleotide diphosphorylase (carboxylating) (EC 2.4.2.19), encoded by WP_073069618.1.
- L-Aspartate + Menaquinone 8 -> H+ + Iminoaspartate + Menaquinol 8 in the cytosol. L-aspartate oxidase, encoded by WP_073069244.1.
- L-Aspartate + Fumarate -> H+ + Iminoaspartate + Succinate in the cytosol. L-aspartate oxidase (EC 1.5.99), encoded by WP_073069244.1.
- L-Aspartate + O2 -> H+ + Hydrogen peroxide + Iminoaspartate in the cytosol. L-aspartate oxidase (EC 1.4.3.16), encoded by WP_073069244.1.
- L-Cysteine + Dethiobiotin -> L-Alanine + Biotin + 2 H+ in the cytosol. Biotin synthase (ala-L producing), encoded by WP_073070736.1.
- Dethiobiotin + 2 Sulfur <-> Biotin + Hydrogen sulfide in the cytosol. Biotin synthase (EC 2.8.1.6), no gene assigned.
- S-Adenosyl-L-methionine + Dethiobiotin + Sulfur -> Biotin + 5'-Deoxyadenosine + H+ + L-Methionine in the cytosol. Biotin synthase (EC 2.8.1.6), encoded by WP_073070736.1.
- 5'-Deoxyadenosine + H2O -> 5'-deoxyribose + Adenine in the cytosol. 5'-deoxyadenosine nuclosidase, no gene assigned.
- D-Ribulose 5-phosphate -> 3,4-dihydroxy-2-butanone 4-phosphate + Formate + H+ in the cytosol. 3,4-Dihydroxy-2-butanone-4-phosphate synthase (EC 4.1.99.12), encoded by WP_073069415.1 or WP_073074319.1.
- ATP + Dihydropteroate + L-Glutamate -> ADP + 7,8-Dihydrofolate + H+ + Phosphate in the cytosol. Dihydrofolate synthase (EC 6.3.2.17), encoded by WP_073070398.1.
- 7,8-Dihydrofolate + H+ + NADPH <-> NADP+ + 5,6,7,8-Tetrahydrofolate in the cytosol. Dihydrofolate reductase (EC 1.5.1.3), no gene assigned.
- H+ + 1-hydroxy-2-methyl-2-(E)-butenyl 4-diphosphate + NADH -> Dimethylallyl diphosphate + H2O + NAD+ in the cytosol. 1-hydroxy-2-methyl-2-(E)-butenyl 4-diphosphate reductase (dmpp) (EC 1.17.1.2), encoded by WP_073074298.1.
- Dimethylallyl diphosphate + Isopentenyl diphosphate -> Geranyl diphosphate + Diphosphate in the cytosol. Dimethylallyltranstransferase (EC 2.5.1.1), encoded by WP_073073551.1 or WP_073073725.1.
- Geranyl diphosphate + Isopentenyl diphosphate -> Farnesyl diphosphate + Diphosphate in the cytosol. Geranyltranstransferase (EC 2.5.1.10), encoded by WP_073071928.1 or WP_073073725.1.
- Farnesyl diphosphate + H2O + Protoheme -> Heme O + Diphosphate in the cytosol. Heme O synthase (EC 2.5.1.-), encoded by WP_073069153.1.
- Farnesyl diphosphate + 5 Isopentenyl diphosphate -> All-trans-Octaprenyl diphosphate + 5 Diphosphate in the cytosol. Octaprenyl pyrophosphate synthase (EC 2.5.1.90), encoded by WP_073073725.1.
- 4-Hydroxybenzoate + All-trans-Octaprenyl diphosphate -> 3-Octaprenyl-4-hydroxybenzoate + Diphosphate in the cytosol. Hydroxybenzoate octaprenyltransferase (EC 2.5.1.39), encoded by WP_073072061.1.
- 3-Octaprenyl-4-hydroxybenzoate + H+ -> 2-Octaprenylphenol + CO2 in the cytosol. Octaprenyl-hydroxybenzoate decarboxylase (EC 4.1.1.98), encoded by WP_073071114.1 or WP_073072243.1.
- 2-Octaprenylphenol + 0.5 O2 -> 2-Octaprenyl-6-hydroxyphenol in the cytosol. 2-Octaprenylphenol hydroxylase, encoded by WP_073072551.1 or WP_073074101.1.
- Isopentenyl diphosphate <-> Dimethylallyl diphosphate in the cytosol. Isopentenyl-diphosphate D-isomerase (EC 5.3.3.2), encoded by WP_073072192.1.
- D-Erythrose 4-phosphate + H2O + NAD+ <-> 4-Phospho-D-erythronate + 2 H+ + NADH in the cytosol. Erythrose 4-phosphate dehydrogenase (EC 1.2.1.72), encoded by WP_073073903.1.
- 4-Phospho-D-erythronate + NAD+ <-> H+ + NADH + 2-Oxo-3-hydroxy-4-phosphobutanoate in the cytosol. Erythronate 4-phosphate (4per) dehydrogenase (EC 1.1.1.290), no gene assigned.
- L-Glutamate + 2-Oxo-3-hydroxy-4-phosphobutanoate <-> 2-Oxoglutarate + O-Phospho-4-hydroxy-L-threonine in the cytosol. O-Phospho-4-hydroxy-L-threonine:2-oxoglutarate aminotransferase (EC 2.6.1.52), no gene assigned.
- FADH2 + 2 Fe3+ -> FAD + 2 Fe2+ + 2 H+ in the cytosol. Fe(III) reduction, no gene assigned.
- Fe2+ + Protoporphyrin -> 2 H+ + Protoheme in the cytosol. Ferrochelatase (EC 4.99.1.1), encoded by WP_073072098.1.
- FADH2 + 2 Fe2+ + 2 IscS with bound sulfur + IscU with bound [2Fe-2S] cluster -> FAD + 6 H+ + 2 IscS sulfur acceptor protein + IscU with two bound [2Fe-2S] clusters in the cytosol. ISC [2Fe-2S] Synthesis II, encoded by WP_073071075.1 and WP_073074363.1.
- L-Cysteine + IscS sulfur acceptor protein -> L-Alanine + IscS with bound sulfur in the cytosol. ISC Cysteine desulfuration, encoded by WP_073069611.1 or WP_073071075.1.
- [2Fe-1S] desulfurated iron-sulfur cluster + IscS with bound sulfur + IscU scaffold protein -> 4 H+ + IscS sulfur acceptor protein + IscU with bound [2Fe-2S] cluster in the cytosol. ISC [2Fe-2S] regeneration, encoded by WP_073071075.1 and WP_073074363.1.
- 4 H+ + IscU with bound [2Fe-2S] cluster -> [2Fe-2S] iron-sulfur cluster + IscU scaffold protein in the cytosol. ISC [2Fe-2S] Transfer, encoded by WP_073071075.1 and WP_073074363.1.
- [2Fe-2S] iron-sulfur cluster + S-Adenosyl-L-methionine + Dethiobiotin -> [2Fe-1S] desulfurated iron-sulfur cluster + Biotin + 5'-Deoxyadenosine + H+ + L-Methionine in the cytosol. Biotin synthase, encoded by WP_073070736.1.
- FADH2 + 2 H+ + IscU with two bound [2Fe-2S] clusters -> FAD + IscU with bound [4Fe-4S] cluster in the cytosol. ISC [4Fe-4S] Reduction, encoded by WP_073071075.1 and WP_073074363.1.
- 4 H+ + IscU with bound [4Fe-4S] cluster -> [4Fe-4S] iron-sulfur cluster + IscU scaffold protein in the cytosol. ISC [4Fe-4S] Transfer, encoded by WP_073071075.1 and WP_073074363.1.
- [4Fe-4S] iron-sulfur cluster + 2 S-Adenosyl-L-methionine + H+ + NAD+ + Octanoate (protein bound) -> [2Fe-2S] iron-sulfur cluster + 2 5'-Deoxyadenosine + 2 Fe2+ + Lipoate (protein bound) + 2 L-Methionine + NADH in the cytosol. Lipoate synthase, encoded by WP_073074881.1.
- ATP + GDP -> AMP + H+ + Guanosine 3',5'-bis(diphosphate) in the cytosol. GDP diphosphokinase (EC 2.7.6.5), encoded by WP_073072274.1.
- H2O + Guanosine 3',5'-bis(diphosphate) -> GDP + Diphosphate in the cytosol. Guanosine-3',5'-bis(diphosphate) 3'-diphosphatase (EC 3.1.7.2), no gene assigned.
- ATP + L-Cysteine + L-Glutamate -> ADP + Gamma-L-Glutamyl-L-cysteine + H+ + Phosphate in the cytosol. Gamma-glutamylcysteine synthetase (EC 6.3.2.2), no gene assigned.
- ATP + Gamma-L-Glutamyl-L-cysteine + Glycine -> ADP + Reduced glutathione + H+ + Phosphate in the cytosol. Glutathione synthetase (EC 6.3.2.3), encoded by WP_073071069.1.
- Formaldehyde + Reduced glutathione <-> Hydroxymethylglutathione in the cytosol. Formaldehyde glutathione ligase (spontaneous) (EC 4.4.1.22), spontaneous (no gene).
- Hydroxymethylglutathione + NAD+ <-> S-Formylglutathione + H+ + NADH in the cytosol. Formaldehyde dehydrogenase (EC 1.1.1, 1.1.1.284), encoded by WP_073071418.1.
- S-Formylglutathione + H2O -> Formate + Reduced glutathione + H+ in the cytosol. S-Formylglutathione hydralase (EC 3.1.2.12), encoded by WP_073071417.1.
- Oxidized glutathione + H+ + NADPH <-> 2 Reduced glutathione + NADP+ in the cytosol. Glutathione oxidoreductase (EC 1.8.1.7), encoded by WP_073074286.1.
- Reduced glutathione + H2O -> Cys-Gly + L-Glutamate in the periplasm. Glutathione hydralase (periplasmic) (EC 3.4.19, 3.4.19.13), encoded by WP_073075058.1.
- GTP + H2O -> 2-Amino-4-hydroxy-6-(erythro-1,2,3-trihydroxypropyl)dihydropteridine triphosphate + Formate + H+ in the cytosol. GTP cyclohydrolase I (EC 3.5.4.16), encoded by WP_073071975.1 or WP_073073214.1.
- 2-Amino-4-hydroxy-6-(erythro-1,2,3-trihydroxypropyl)dihydropteridine triphosphate + H2O -> Dihydroneopterin monophosphate + H+ + Diphosphate in the cytosol. Dihydroneopterin triphosphate pyrophosphatase (EC 3.6.1.67), encoded by WP_073071220.1 or WP_073071967.1 or WP_073073606.1.
- Dihydroneopterin monophosphate + H2O -> Dihydroneopterin + Phosphate in the cytosol. Dihydroneopterin monophosphate dephosphorylase (EC 3.6.1.-), encoded by WP_073071967.1 or WP_073073799.1.
- ATP + GTP -> AMP + Guanosine 3'-diphosphate 5'-triphosphate + H+ in the cytosol. GTP diphosphokinase (EC 2.7.6.5), encoded by WP_073072274.1.
- Guanosine 3'-diphosphate 5'-triphosphate + H2O -> GTP + Diphosphate in the cytosol. Guanosine 3'-diphosphate 5'-triphosphate 3'-diphosphatase (EC 3.1.7.2), no gene assigned.
- 4-Amino-5-hydroxymethyl-2-methylpyrimidine + ATP -> 4-Amino-2-methyl-5-phosphomethylpyrimidine + ADP + H+ in the cytosol. Hydroxymethylpyrimidine kinase (ATP) (EC 2.7.1.49), encoded by WP_073073577.1.
- 4-Amino-2-methyl-5-phosphomethylpyrimidine + ATP -> 2-Methyl-4-amino-5-hydroxymethylpyrimidine diphosphate + ADP in the cytosol. Phosphomethylpyrimidine kinase (EC 2.7.4.7), encoded by WP_073073577.1.
- Chorismate <-> Isochorismate in the cytosol. Isochorismate synthase (EC 5.4.4.2), encoded by WP_073073979.1.
- H2O + Isochorismate -> 2,3-Dihydro-2,3-dihydroxybenzoate + Pyruvate in the cytosol. Isochorismatase (EC 3.3.2.1), no gene assigned.
- 2,3-Dihydro-2,3-dihydroxybenzoate + NAD+ <-> 2,3-Dihydroxybenzoate + H+ + NADH in the cytosol. 2,3-dihydro-2,3-dihydroxybenzoate dehydrogenase (EC 1.3.1.28), encoded by WP_073074178.1.
- 2,3-Dihydroxybenzoate + ATP + H+ -> (2,3-Dihydroxybenzoyl)adenylate + Diphosphate in the cytosol. 2,3-dihydroxybenzoate adenylate synthase (EC 2.7.7.58), no gene assigned.
- 3 (2,3-Dihydroxybenzoyl)adenylate + 3 L-seryl-AMP -> 6 AMP + Enterochelin + 6 H+ in the cytosol. Enterochelin synthase, no gene assigned.
- H+ + 1-hydroxy-2-methyl-2-(E)-butenyl 4-diphosphate + NADH -> H2O + Isopentenyl diphosphate + NAD+ in the cytosol. 1-hydroxy-2-methyl-2-(E)-butenyl 4-diphosphate reductase (ipdp) (EC 1.17.1.2), encoded by WP_073074298.1.
- H+ + Octanoyl-ACP (n-C8:0ACP) -> Acyl carrier protein + Octanoate (protein bound) in the cytosol. Lipoyl(octanoyl) transferase, encoded by WP_073069876.1.
- 3-Methyl-2-oxobutanoate + H2O + 5,10-Methylenetetrahydrofolate -> 2-Dehydropantoate + 5,6,7,8-Tetrahydrofolate in the cytosol. 3-methyl-2-oxobutanoate hydroxymethyltransferase (EC 2.1.2.11), encoded by WP_073071253.1.
- 2-Dehydropantoate + H+ + NADPH -> NADP+ + (R)-Pantoate in the cytosol. 2-dehydropantoate 2-reductase (EC 1.1.1.169), encoded by WP_073072688.1.
- Beta-Alanine + ATP + (R)-Pantoate -> AMP + H+ + (R)-Pantothenate + Diphosphate in the cytosol. Pantothenate synthase (EC 6.3.2.1), encoded by WP_073069215.1.
- ATP + (R)-Pantothenate -> D-4'-Phosphopantothenate + ADP + H+ in the cytosol. Pantothenate kinase (EC 2.7.1.33), encoded by WP_073070153.1.
- H2O + NAD+ -> AMP + 2 H+ + NMN in the cytosol. NAD diphosphatase (EC 3.6.1.9), encoded by WP_073069701.1.
- H2O + NMN -> H+ + Nicotinamide + Alpha-D-Ribose 5-phosphate in the cytosol. NMN nucleosidase (EC 3.2.2.14), no gene assigned.
- H2O + Nicotinamide -> Nicotinate + Ammonium in the cytosol. Nicotinamidase (EC 3.5.1.19), encoded by WP_073070690.1.
- ATP + H2O + Nicotinate + 5-Phospho-alpha-D-ribose 1-diphosphate -> ADP + Nicotinate D-ribonucleotide + Phosphate + Diphosphate in the cytosol. Nicotinic acid mononucleotide pyrophosphorylase (EC 6.3.4.21), encoded by WP_073069318.1.
- ATP + NAD+ -> ADP + H+ + NADP+ in the cytosol. NAD kinase (EC 2.7.1.23), encoded by WP_073070352.1 or WP_073070535.1.
- N-((R)-4-Phosphopantothenoyl)-L-cysteine + H+ -> CO2 + Pantetheine 4'-phosphate in the cytosol. Phosphopantothenoylcysteine decarboxylase (EC 4.1.1.36), encoded by WP_073072794.1.
- ATP + H+ + Pantetheine 4'-phosphate -> Dephospho-CoA + Diphosphate in the cytosol. Pantetheine-phosphate adenylyltransferase (EC 2.7.7.3), encoded by WP_073073886.1.
- ATP + Dephospho-CoA -> ADP + CoA + H+ in the cytosol. Dephospho-CoA kinase (EC 2.7.1.24), encoded by WP_073072620.1.
- ATP + H+ + L-Serine <-> Diphosphate + L-seryl-AMP in the cytosol. (L-seryl)adenylate synthase, encoded by WP_073073470.1.
- Coproporphyrinogen III + 2 H+ + O2 -> 2 CO2 + 2 H2O + Protoporphyrinogen IX in the cytosol. Coproporphyrinogen oxidase (O2 required) (EC 1.3.3.3), encoded by WP_073071514.1 or WP_073074275.1.
- 1.5 O2 + Protoporphyrinogen IX -> 3 H2O + Protoporphyrin in the cytosol. Protoporphyrinogen oxidase (aerobic) (EC 1.3.3.4), encoded by WP_073069087.1 or WP_073069188.1.
- 2 S-Adenosyl-L-methionine + Coproporphyrinogen III -> 2 CO2 + 2 5'-Deoxyadenosine + 2 L-Methionine + Protoporphyrinogen IX in the cytosol. Oxygen Independent coproporphyrinogen-III oxidase (EC 1.3.99.22), encoded by WP_073074275.1 or WP_073074331.1.
- L-Glutamate 1-semialdehyde <-> 5-Amino-4-oxopentanoate in the cytosol. Glutamate-1-semialdehyde aminotransferase (EC 5.4.3.8), encoded by WP_073070967.1.
- 2 5-Amino-4-oxopentanoate -> H+ + 2 H2O + Porphobilinogen in the cytosol. Porphobilinogen synthase (EC 4.2.1.24), encoded by WP_073074566.1.
- H2O + 4 Porphobilinogen -> Hydroxymethylbilane + 4 Ammonium in the cytosol. Hydroxymethylbilane synthase (EC 4.3.1.8), encoded by WP_073075097.1.
- Hydroxymethylbilane -> H2O + Uroporphyrinogen III in the cytosol. Uroporphyrinogen-III synthase (EC 4.2.1.75), encoded by WP_083583018.1.
- 4 H+ + Uroporphyrinogen III -> 4 CO2 + Coproporphyrinogen III in the cytosol. Uroporphyrinogen decarboxylase (uroporphyrinogen III) (EC 4.1.1.37), encoded by WP_073073057.1.
- L-Glutamyl-tRNA(Glu) + H+ + NADPH -> L-Glutamate 1-semialdehyde + NADP+ + TRNA (Glu) in the cytosol. Glutamyl-tRNA reductase (EC 1.2.1.70), encoded by WP_073070480.1.
- ATP + L-Glutamate + TRNA (Glu) -> AMP + L-Glutamyl-tRNA(Glu) + Diphosphate in the cytosol. Glutamyl-tRNA synthetase (EC 6.1.1.24), encoded by WP_073068977.1.